Thiamine diphosphate biosynthesis in Microlunatus soli

Class: Cofactor biosynthesis. Proteins placed by automatic annotation (unreviewed entries).

Sub-pathway: 4-amino-2-methyl-5-diphosphomethylpyrimidine from 5-amino-1-(5-phospho-D-ribosyl)imidazole
Step 2 of 3: hydroxymethylpyrimidine kinase (EC 2.7.1.49); phosphooxymethylpyrimidine kinase (EC 2.7.4.7). Genes: SAMN04489812_0585 (A0A1H1NNF7)
  4-amino-5-hydroxymethyl-2-methylpyrimidine + ATP = 4-amino-2-methyl-5-(phosphooxymethyl)pyrimidine + ADP + H(+) [RHEA:23096]
  4-amino-2-methyl-5-(phosphooxymethyl)pyrimidine + ATP = 4-amino-2-methyl-5-(diphosphooxymethyl)pyrimidine + ADP [RHEA:19893]

Sub-pathway: 4-methyl-5-(2-phosphoethyl)-thiazole from 5-(2-hydroxyethyl)-4-methylthiazole
Step 1 of 1: hydroxyethylthiazole kinase (EC 2.7.1.50). Genes: thiM (SAMN04489812_0583, A0A1H1NNB6)
  5-(2-hydroxyethyl)-4-methylthiazole + ATP = 4-methyl-5-(2-phosphooxyethyl)-thiazole + ADP + H(+) [RHEA:24212]

Sub-pathway: thiamine phosphate from 4-amino-2-methyl-5-diphosphomethylpyrimidine and 4-methyl-5-(2-phosphoethyl)-thiazole
Step 1 of 1: thiamine phosphate synthase (EC 2.5.1.3). Genes: thiE (SAMN04489812_0584, A0A1H1NNP3)
  4-methyl-5-(2-phosphooxyethyl)-thiazole + 4-amino-2-methyl-5-(diphosphooxymethyl)pyrimidine + H(+) = thiamine phosphate + diphosphate [RHEA:22328]
  2-(2-carboxy-4-methylthiazol-5-yl)ethyl phosphate + 4-amino-2-methyl-5-(diphosphooxymethyl)pyrimidine + 2 H(+) = thiamine phosphate + CO2 + diphosphate [RHEA:47848]
  2-[(2R,5Z)-2-carboxy-4-methylthiazol-5(2H)-ylidene]ethyl phosphate + 4-amino-2-methyl-5-(diphosphooxymethyl)pyrimidine + 2 H(+) = thiamine phosphate + CO2 + diphosphate [RHEA:47844]

Sub-pathway: thiamine diphosphate from thiamine phosphate
Step 1 of 1: thiamine-phosphate kinase (EC 2.7.4.16). Genes: thiL (SAMN04489812_5199, A0A1H1ZFT5)
  thiamine phosphate + ATP = thiamine diphosphate + ADP [RHEA:15913]
